Organism: Rattus norvegicus (translated from human by orthology)

Regulation collected from pathway and interaction resources:
1. Foxa1 regulates transcription of [this gene product] [ENCODE-proximal, HOCOMOCO, PAZAR, DoRothEA confidence C; PMID 21572391]
2. Foxp3 regulates transcription of [this gene product] [HTRIdb; PMID 20554955]
3. Transcription factors without a cited paper, each regulates transcription of [this gene product]: Myc [ARACNe-GTEx, ReMap, RegNetwork, TRED, DoRothEA confidence B]
4. Binding partners, no direction known: Cop1 [HINT, Lit-BM-17; PMID 27041596, 32707033, 33961781, 25117710]; Stk40 [HINT, IntAct; PMID 25852190, 32707033, 33961781]

Target: Trib1
Identifier: A0A8I6A5Q0